A KEGG organism pathway
Organism: Arcobacter cloacae (Prokaryotes > Bacteria > Campylobacterota > Arcobacter)
Derived from the reference map by orthology, which does not show that the pathway is active here.

Reaction sequence 1 (genes listed for only part of it)
(1) L-Aspartate => 4-Phospho-L-aspartate. ATP + L-Aspartate <=> ADP + 4-Phospho-L-aspartate (R00480, EC 2.7.2.4). Catalysed by aspartate kinase: ACLO_1892, lysC (ACLO_1361).
(2) 4-Phospho-L-aspartate => L-Aspartate 4-semialdehyde. L-Aspartate 4-semialdehyde + Orthophosphate + NADP+ <=> 4-Phospho-L-aspartate + NADPH + H+ (R02291, EC 1.2.1.11). Catalysed by aspartate-semialdehyde dehydrogenase: asd (ACLO_2064).
(3) L-Aspartate 4-semialdehyde <=> L-Homoserine. L-Homoserine + NAD+ <=> L-Aspartate 4-semialdehyde + NADH + H+ (R01773, EC 1.1.1.3). Catalysed by homoserine dehydrogenase: hom (ACLO_0071). Alternatively: L-Homoserine + NADP+ <=> L-Aspartate 4-semialdehyde + NADPH + H+ (R01775, EC 1.1.1.3). Catalysed by homoserine dehydrogenase: hom.
(4) L-Homoserine <=> O-Succinyl-L-homoserine. Succinyl-CoA + L-Homoserine <=> CoA + O-Succinyl-L-homoserine (R01777, EC 2.3.1.46). Catalysed by homoserine O-acetyltransferase/O-succinyltransferase: metX (ACLO_1114).
(5) O-Succinyl-L-homoserine => L-Cystathionine. O-Succinyl-L-homoserine + L-Cysteine <=> L-Cystathionine + Succinate (R03260, EC 2.5.1.48). Catalysed by cystathionine gamma-synthase: ACLO_1953.
(6) From the product of step 3: L-Homoserine => O-Phospho-L-homoserine. ATP + L-Homoserine <=> ADP + O-Phospho-L-homoserine (R01771, EC 2.7.1.39). Catalysed by homoserine kinase: ACLO_2372.
(7) O-Phospho-L-homoserine => L-Cystathionine. Reaction R13363. No gene is listed for this step.
(8) L-Cystathionine => L-Homocysteine. L-Cystathionine + H2O <=> L-Homocysteine + Ammonia + Pyruvate (R01286, EC 4.4.1.13). Catalysed by cysteine-S-conjugate beta-lyase: metC (ACLO_1952); cysteine-S-conjugate beta-lyase: ACLO_0443.
(9) L-Homocysteine => L-Methionine. 5-Methyltetrahydrofolate + L-Homocysteine <=> Tetrahydrofolate + L-Methionine (R00946, EC 2.1.1.13). Catalysed by 5-methyltetrahydrofolate--homocysteine methyltransferase: metH (ACLO_0134). Alternatively: 5-Methyltetrahydropteroyltri-L-glutamate + L-Homocysteine <=> Tetrahydropteroyltri-L-glutamate + L-Methionine (R04405, EC 2.1.1.14). Catalysed by 5-methyltetrahydropteroyltriglutamate--homocysteine methyltransferase: metE (ACLO_2338).

Reaction sequence 2
(1) L-Serine <=> O-Acetyl-L-serine. L-Serine + Acetyl-CoA <=> O-Acetyl-L-serine + CoA (R00586, EC 2.3.1.30). Catalysed by serine O-acetyltransferase: cysE (ACLO_1068).
(2) O-Acetyl-L-serine + Hydrogen sulfide => L-Cysteine. O-Acetyl-L-serine + Hydrogen sulfide <=> L-Cysteine + Acetate (R00897, EC 2.5.1.47). Catalysed by cysteine synthase: cysK (ACLO_2621).

Further reactions
- L-Methionine => S-Adenosyl-L-methionine. Orthophosphate + Diphosphate + S-Adenosyl-L-methionine <=> ATP + L-Methionine + H2O (R00177, EC 2.5.1.6). Catalysed by S-adenosylmethionine synthetase: metK (ACLO_0562).
- S-Adenosylmethioninamine => 5'-Methylthioadenosine. S-Adenosylmethioninamine + Putrescine <=> 5'-Methylthioadenosine + Spermidine (R01920, EC 2.5.1.16). Catalysed by spermidine synthase: speE (ACLO_0107).
- 5'-Methylthioadenosine => 5-Methylthio-D-ribose. 5'-Methylthioadenosine + H2O <=> Adenine + 5-Methylthio-D-ribose (R01401, EC 3.2.2.9). Catalysed by adenosylhomocysteine/aminodeoxyfutalosine nucleosidase: pfs (ACLO_1807).
- 5'-Methylthioadenosine => S-Methyl-5-thio-D-ribose 1-phosphate. 5'-Methylthioadenosine + Orthophosphate <=> Adenine + S-Methyl-5-thio-D-ribose 1-phosphate (R01402, EC 2.4.2.28). Catalysed by purine-nucleoside/S-methyl-5'-thioadenosine phosphorylase / adenosine deaminase: ACLO_1330.
- S-Adenosyl-L-homocysteine => S-Ribosyl-L-homocysteine. S-Adenosyl-L-homocysteine + H2O <=> S-Ribosyl-L-homocysteine + Adenine (R00194, EC 3.2.2.9). Catalysed by adenosylhomocysteine/aminodeoxyfutalosine nucleosidase: pfs.
- S-Ribosyl-L-homocysteine => L-Homocysteine. S-Ribosyl-L-homocysteine <=> (S)-4,5-Dihydroxypentane-2,3-dione + L-Homocysteine (R01291, EC 4.4.1.21). Catalysed by S-ribosylhomocysteine lyase: luxS (ACLO_0144).
- Methanethiol => L-Methionine. O-Acetyl-L-homoserine + Methanethiol <=> L-Methionine + Acetate (R00651, EC 2.5.1.49). Catalysed by O-acetylhomoserine (thiol)-lyase: metY (ACLO_2619).
- L-Homoserine => O-Acetyl-L-homoserine. Acetyl-CoA + L-Homoserine <=> CoA + O-Acetyl-L-homoserine (R01776, EC 2.3.1.31). Catalysed by homoserine O-acetyltransferase/O-succinyltransferase: metX.
- O-Acetyl-L-homoserine => L-Homocysteine. O-Acetyl-L-homoserine + Hydrogen sulfide <=> L-Homocysteine + Acetate (R01287, EC 2.5.1.49). Catalysed by O-acetylhomoserine (thiol)-lyase: metY.
- O-Acetyl-L-homoserine => L-Homocysteine. O-Acetyl-L-homoserine + Thiosulfate + Thioredoxin + H+ <=> L-Homocysteine + Sulfite + Thioredoxin disulfide + Acetate (R02026). Catalysed by cystathionine gamma-synthase: ACLO_1953; O-acetylhomoserine (thiol)-lyase: metY.
- O-Acetyl-L-homoserine => L-Cystathionine. O-Acetyl-L-homoserine + L-Cysteine <=> L-Cystathionine + Acetate (R03217, EC 2.5.1.48). Catalysed by cystathionine gamma-synthase: ACLO_1953.
- O-Succinyl-L-homoserine => 2-Oxobutanoate. O-Succinyl-L-homoserine + H2O <=> 2-Oxobutanoate + Succinate + Ammonia (R00999, EC 2.5.1.48). Catalysed by cystathionine gamma-synthase: ACLO_1953.
- 2-Oxobutanoate <=> (S)-2-Aminobutanoate. (S)-2-Aminobutanoate + 2-Oxoglutarate <=> 2-Oxobutanoate + L-Glutamate (R10991, EC 2.6.1.42). Catalysed by branched-chain amino acid aminotransferase: ilvE (ACLO_0129).
- O-Succinyl-L-homoserine => L-Homocysteine. O-Succinyl-L-homoserine + Hydrogen sulfide <=> L-Homocysteine + Succinate (R01288, EC 2.5.1.48). Catalysed by cystathionine gamma-synthase: ACLO_1953.
- L-Cysteine <=> Pyruvate. L-Cysteine + H2O <=> Hydrogen sulfide + Pyruvate + Ammonia (R00782, EC 4.4.1.13). Catalysed by cysteine-S-conjugate beta-lyase: metC; cysteine-S-conjugate beta-lyase: ACLO_0443.
- 3-Sulfino-L-alanine => 3-Sulfinylpyruvate. 3-Sulfino-L-alanine + 2-Oxoglutarate <=> 3-Sulfinylpyruvate + L-Glutamate (R02619, EC 2.6.1.1). Catalysed by aspartate aminotransferase: aspB (ACLO_1011).
- Mercaptopyruvate => Pyruvate. Mercaptopyruvate + Thioredoxin <=> Hydrogen sulfide + Pyruvate + Thioredoxin disulfide (R03105, EC 2.8.1.2). Catalysed by thiosulfate/3-mercaptopyruvate sulfurtransferase: ACLO_1095, ACLO_1711.
- L-Cysteine <=> Mercaptopyruvate. L-Cysteine + 2-Oxoglutarate <=> Mercaptopyruvate + Glutamate (R00896, EC 2.6.1.1). Catalysed by aspartate aminotransferase: aspB.
- L-Cysteate <=> 3-Sulfopyruvate. L-Cysteate + 2-Oxoglutarate <=> 3-Sulfopyruvate + L-Glutamate (R02433, EC 2.6.1.1). Catalysed by aspartate aminotransferase: aspB.
- L-Cystine => Thiocysteine. L-Cystine + H2O <=> Pyruvate + Ammonia + Thiocysteine (R02408, EC 4.4.1.13). Catalysed by cysteine-S-conjugate beta-lyase: metC; cysteine-S-conjugate beta-lyase: ACLO_0443.
- 3-Phosphonooxypyruvate <=> 3-Phospho-D-glycerate. 3-Phospho-D-glycerate + NAD+ <=> 3-Phosphonooxypyruvate + NADH + H+ (R01513, EC 1.1.1.95). Catalysed by D-3-phosphoglycerate dehydrogenase / 2-oxoglutarate reductase: serA (ACLO_2365).
- O-Phospho-L-serine => L-Cysteine. O-Phospho-L-serine + Hydrogen sulfide <=> L-Cysteine + Orthophosphate (R07274, EC 2.5.1.47). Catalysed by cysteine synthase: cysK.
- 1-Aminocyclopropane-1-carboxylate => 2-Oxobutanoate. 1-Aminocyclopropane-1-carboxylate + H2O <=> 2-Oxobutanoate + Ammonia (R00997, EC 3.5.99.7). Catalysed by 1-aminocyclopropane-1-carboxylate deaminase: acd (ACLO_0497).
- (2R)-3-Sulfolactate <=> 3-Sulfopyruvate. (2R)-3-Sulfolactate + NAD+ <=> 3-Sulfopyruvate + NADH + H+ (R07136, EC 1.1.1.37). Catalysed by malate dehydrogenase: mdh (ACLO_1441).

Name of this pathway: Cysteine and methionine metabolism - Arcobacter cloacae
KEGG pathway aclo00270
Class: Metabolism > Amino acid metabolism

Cysteine and methionine are sulfur-containing amino acids. Cysteine is synthesized from serine through different pathways in different organism groups. In bacteria and plants, cysteine is converted from serine (via acetylserine) by transfer of hydrogen sulfide. In animals, methionine-derived homocysteine is used as sulfur source and its condensation product with serine (cystathionine) is converted to cysteine. Cysteine is metabolized to pyruvate in multiple routes. Methionine is an essential amino acid, which animals cannot synthesize. In bacteria and plants, methionine is synthesized from aspartate. S-Adenosylmethionine (SAM), synthesized from methionine and ATP, is a methyl group donor in many important transfer reactions including DNA methylation for regulation of gene expression. SAM may also be used to regenerate methionine in the methionine salvage pathway.

Modules complete in this genome
- Cysteine biosynthesis, serine => cysteine (M00021)
- Methionine biosynthesis, aspartate => homoserine => methionine (M00017)
